L-phenylalanine biosynthesis in Neisseria meningitidis MC58

Class: Amino-acid biosynthesis. Proteins placed by automatic annotation (unreviewed entries).

Sub-pathway: phenylpyruvate from prephenate
Step 1 of 1: prephenate dehydratase (EC 4.2.1.51); chorismate mutase (EC 5.4.99.5). Genes: pheA (NMB0446, Q9K0W1)
  prephenate + H(+) = 3-phenylpyruvate + CO2 + H2O [RHEA:21648]
  chorismate = prephenate [RHEA:13897]
